Regulon: LOC107767686 targets
Species: Nicotiana tabacum
Database: PlantRegMap

Genes with the motif in their promoter (1545):
LOC107758908, LOC107758946, LOC107758947, LOC107758973, LOC107759053, LOC107759121, LOC107759184, LOC107759191, LOC107759267, LOC107759382, LOC107759415, LOC107759452, LOC107759493, LOC107759559, LOC107759694, LOC107759770, LOC107759834, LOC107759860, LOC107759907, LOC107759915, LOC107759931, LOC107760025, LOC107760030, LOC107760090, LOC107760143,
LOC107760182, LOC107760198, LOC107760237, LOC107760337, LOC107760377, LOC107760424, LOC107760441, LOC107760450, LOC107760488, LOC107760503, LOC107760723, LOC107760726, LOC107760850, LOC107760901, LOC107760958, LOC107760987, LOC107761018, LOC107761056, LOC107761176, LOC107761200, LOC107761255, LOC107761296, LOC107761305, LOC107761361, LOC107761364,
LOC107761385, LOC107761466, LOC107761515, LOC107761529, LOC107761534, LOC107761599, LOC107761700, LOC107761787, LOC107762057, LOC107762080, LOC107762088, LOC107762149, LOC107762238, LOC107762242, LOC107762305, LOC107762339, LOC107762355, LOC107762357, LOC107762400, LOC107762410, LOC107762480, LOC107762667, LOC107762704, LOC107762759, LOC107762837,
LOC107762839, LOC107762844, LOC107762855, LOC107762857, LOC107762871, LOC107762992, LOC107763035, LOC107763106, LOC107763201, LOC107763244, LOC107763296, LOC107763340, LOC107763364, LOC107763365, LOC107763396, LOC107763525, LOC107763604, LOC107763709, LOC107763766, LOC107763779, LOC107763822, LOC107763825, LOC107763860, LOC107763877, LOC107763905,
LOC107763974, LOC107763975, LOC107764105, LOC107764135, LOC107764162, LOC107764218, LOC107764274, LOC107764363, LOC107764391, LOC107764410, LOC107764417, LOC107764422, LOC107764680, LOC107764711, LOC107764736, LOC107764778, LOC107764890, LOC107764893, LOC107764960, LOC107765040, LOC107765126, LOC107765135, LOC107765170, LOC107765194, LOC107765205,
LOC107765234, LOC107765284, LOC107765366, LOC107765400, LOC107765469, LOC107765529, LOC107765565, LOC107765584, LOC107765669, LOC107765670, LOC107765864, LOC107765878, LOC107765897, LOC107765898, LOC107765929, LOC107765997, LOC107766007, LOC107766045, LOC107766087, LOC107766094, LOC107766152, LOC107766212, LOC107766227, LOC107766230, LOC107766374,
LOC107766463, LOC107766503, LOC107766537, LOC107766547, LOC107766607, LOC107766653, LOC107766660, LOC107766668, LOC107766745, LOC107766806, LOC107766835, LOC107766841, LOC107766882, LOC107766960, LOC107767009, LOC107767118, LOC107767120, LOC107767142, LOC107767152, LOC107767166, LOC107767256, LOC107767280, LOC107767380, LOC107767421, LOC107767436,
LOC107767489, LOC107767542, LOC107767589, LOC107767756, LOC107767798, LOC107767950, LOC107767988, LOC107767990, LOC107768028, LOC107768032, LOC107768054, LOC107768062, LOC107768071, LOC107768188, LOC107768202, LOC107768214, LOC107768226, LOC107768270, LOC107768271, LOC107768274, LOC107768276, LOC107768288, LOC107768296, LOC107768431, LOC107768449,
LOC107768453, LOC107768556, LOC107768587, LOC107768608, LOC107768632, LOC107768716, LOC107768797, LOC107768883, LOC107769031, LOC107769179, LOC107769182, LOC107769240, LOC107769269, LOC107769275, LOC107769329, LOC107769432, LOC107769461, LOC107769462, LOC107769479, LOC107769547, LOC107769580, LOC107769608, LOC107769721, LOC107769733, LOC107769770,
LOC107769861, LOC107769867, LOC107769927, LOC107769954, LOC107770012, LOC107770044, LOC107770142, LOC107770170, LOC107770172, LOC107770199, LOC107770375, LOC107770502, LOC107770506, LOC107770517, LOC107770631, LOC107770824, LOC107770849, LOC107770851, LOC107770870, LOC107770951, LOC107771136, LOC107771184, LOC107771264, LOC107771274, LOC107771324,
LOC107771361, LOC107771435, LOC107771441, LOC107771445, LOC107771446, LOC107771487, LOC107771520, LOC107771572, LOC107771580, LOC107771606, LOC107771629, LOC107771638, LOC107771679, LOC107771714, LOC107771787, LOC107771817, LOC107771857, LOC107771868, LOC107771871, LOC107771898, LOC107771935, LOC107772012, LOC107772026, LOC107772057, LOC107772175,
LOC107772224, LOC107772238, LOC107772310, LOC107772352, LOC107772426, LOC107772460, LOC107772552, LOC107772558, LOC107772706, LOC107772733, LOC107772765, LOC107772826, LOC107772864, LOC107772944, LOC107772949, LOC107772978, LOC107773030, LOC107773115, LOC107773168, LOC107773254, LOC107773323, LOC107773426, LOC107773480, LOC107773512, LOC107773722,
LOC107773798, LOC107773817, LOC107773933, LOC107774130, LOC107774207, LOC107774273, LOC107774277, LOC107774283, LOC107774313, LOC107774329, LOC107774402, LOC107774403, LOC107774404, LOC107774451, LOC107774490, LOC107774558, LOC107774664, LOC107774799, LOC107774831, LOC107774935, LOC107775030, LOC107775041, LOC107775154, LOC107775234, LOC107775261,
LOC107775287, LOC107775363, LOC107775399, LOC107775703, LOC107775800, LOC107775844, LOC107775885, LOC107775929, LOC107775938, LOC107775966, LOC107776061, LOC107776082, LOC107776233, LOC107776456, LOC107776488, LOC107776523, LOC107776579, LOC107776688, LOC107776714, LOC107776740, LOC107776753, LOC107776769, LOC107776803, LOC107776825, LOC107776832,
LOC107776861, LOC107776876, LOC107776920, LOC107776925, LOC107776938, LOC107776988, LOC107777028, LOC107777082, LOC107777251, LOC107777305, LOC107777440, LOC107777708, LOC107777804, LOC107777811, LOC107777920, LOC107777947, LOC107777999, LOC107778023, LOC107778048, LOC107778093, LOC107778173, LOC107778341, LOC107778369, LOC107778377, LOC107778384,
LOC107778537, LOC107778564, LOC107778579, LOC107778595, LOC107778795, LOC107778822, LOC107778995, LOC107779030, LOC107779051, LOC107779064, LOC107779082, LOC107779159, LOC107779193, LOC107779355, LOC107779367, LOC107779400, LOC107779406, LOC107779452, LOC107779469, LOC107779592, LOC107779714, LOC107779733, LOC107779772, LOC107779817, LOC107779943,
LOC107779970, LOC107780010, LOC107780030, LOC107780090, LOC107780132, LOC107780136, LOC107780272, LOC107780276, LOC107780306, LOC107780316, LOC107780318, LOC107780368, LOC107780427, LOC107780541, LOC107780681, LOC107780795, LOC107780815, LOC107780841, LOC107780900, LOC107780937, LOC107781034, LOC107781070, LOC107781073, LOC107781074, LOC107781216,
LOC107781369, LOC107781424, LOC107781442, LOC107781526, LOC107781633, LOC107781650, LOC107781660, LOC107781661, LOC107781667, LOC107781676, LOC107781697, LOC107781761, LOC107781779, LOC107781876, LOC107781891, LOC107781897, LOC107781942, LOC107781943, LOC107781953, LOC107781979, LOC107782070, LOC107782080, LOC107782090, LOC107782228, LOC107782233,
LOC107782268, LOC107782316, LOC107782363, LOC107782396, LOC107782526, LOC107782602, LOC107782702, LOC107782730, LOC107782775, LOC107782801, LOC107782936, LOC107782966, LOC107783040, LOC107783087, LOC107783102, LOC107783126, LOC107783158, LOC107783206, LOC107783234, LOC107783308, LOC107783327, LOC107783398, LOC107783414, LOC107783487, LOC107783565,
LOC107783571, LOC107783596, LOC107783765, LOC107783770, LOC107783785, LOC107783810, LOC107783820, LOC107783887, LOC107783888, LOC107783895, LOC107783912, LOC107783950, LOC107784036, LOC107784142, LOC107784149, LOC107784169, LOC107784199, LOC107784221, LOC107784307, LOC107784479, LOC107784497, LOC107784570, LOC107784585, LOC107784616, LOC107784634,
LOC107784693, LOC107784733, LOC107784767, LOC107784788, LOC107784820, LOC107784913, LOC107785014, LOC107785030, LOC107785205, LOC107785261, LOC107785310, LOC107785327, LOC107785333, LOC107785357, LOC107785374, LOC107785496, LOC107785527, LOC107785586, LOC107785717, LOC107785740, LOC107785743, LOC107785752, LOC107785814, LOC107785846, LOC107785848,
LOC107785938, LOC107786049, LOC107786081, LOC107786091, LOC107786124, LOC107786140, LOC107786171, LOC107786184, LOC107786289, LOC107786291, LOC107786429, LOC107786433, LOC107786520, LOC107786748, LOC107786754, LOC107786885, LOC107786886, LOC107786972, LOC107786985, LOC107787005, LOC107787006, LOC107787008, LOC107787100, LOC107787137, LOC107787191,
LOC107787215, LOC107787219, LOC107787256, LOC107787327, LOC107787356, LOC107787368, LOC107787369, LOC107787370, LOC107787406, LOC107787419, LOC107787477, LOC107787668, LOC107787731, LOC107787740, LOC107787803, LOC107787828, LOC107787834, LOC107787873, LOC107787880, LOC107787944, LOC107788014, LOC107788048, LOC107788088, LOC107788121, LOC107788244,
LOC107788392, LOC107788443, LOC107788454, LOC107788500, LOC107788537, LOC107788547, LOC107788553, LOC107788630, LOC107788637, LOC107788672, LOC107788696, LOC107788797, LOC107788820, LOC107788871, LOC107788960, LOC107789018, LOC107789122, LOC107789128, LOC107789175, LOC107789271, LOC107789286, LOC107789376, LOC107789418, LOC107789446, LOC107789460,
LOC107789536, LOC107789555, LOC107789629, LOC107789639, LOC107789659, LOC107789689, LOC107789786, LOC107789818, LOC107789845, LOC107789937, LOC107790111, LOC107790177, LOC107790252, LOC107790254, LOC107790377, LOC107790458, LOC107790467, LOC107790542, LOC107790556, LOC107790564, LOC107790615, LOC107790625, LOC107790702, LOC107790723, LOC107790761,
LOC107790807, LOC107790811, LOC107790903, LOC107791261, LOC107791359, LOC107791361, LOC107791447, LOC107791526, LOC107791531, LOC107791564, LOC107791578, LOC107791672, LOC107791706, LOC107791722, LOC107791724, LOC107791757, LOC107791979, LOC107792024, LOC107792034, LOC107792084, LOC107792311, LOC107792314, LOC107792329, LOC107792448, LOC107792506,
LOC107792571, LOC107792587, LOC107792699, LOC107792742, LOC107792760, LOC107792785, LOC107792816, LOC107792823, LOC107792879, LOC107792905, LOC107792912, LOC107792919, LOC107792930, LOC107792937, LOC107792974, LOC107793087, LOC107793161, LOC107793184, LOC107793197, LOC107793232, LOC107793356, LOC107793409, LOC107793428, LOC107793456, LOC107793458,
LOC107793482, LOC107793488, LOC107793527, LOC107793572, LOC107793577, LOC107793637, LOC107793638, LOC107793667, LOC107793725, LOC107793815, LOC107793836, LOC107793849, LOC107793868, LOC107793917, LOC107793947, LOC107793992, LOC107794069, LOC107794071, LOC107794144, LOC107794158, LOC107794226, LOC107794269, LOC107794277, LOC107794301, LOC107794307,
LOC107794313, LOC107794400, LOC107794412, LOC107794431, LOC107794472, LOC107794495, LOC107794530, LOC107794540, LOC107794630, LOC107794632, LOC107794689, LOC107794739, LOC107794740, LOC107794744, LOC107794885, LOC107794934, LOC107795023, LOC107795108, LOC107795214, LOC107795229, LOC107795323, LOC107795373, LOC107795382, LOC107795405, LOC107795514,
LOC107795541, LOC107795556, LOC107795601, LOC107795742, LOC107795743, LOC107795806, LOC107795808, LOC107795906, LOC107795944, LOC107796005, LOC107796056, LOC107796078, LOC107796105, LOC107796236, LOC107796258, LOC107796486, LOC107796503, LOC107796553, LOC107796609, LOC107796613, LOC107796647, LOC107796675, LOC107796714, LOC107796733, LOC107796790,
LOC107796792, LOC107796860, LOC107796879, LOC107796906, LOC107797065, LOC107797114, LOC107797135, LOC107797292, LOC107797313, LOC107797358, LOC107797366, LOC107797389, LOC107797429, LOC107797506, LOC107797512, LOC107797555, LOC107797582, LOC107797622, LOC107797667, LOC107797695, LOC107797717, LOC107797740, LOC107797820, LOC107797867, LOC107797894,
LOC107797940, LOC107797964, LOC107797971, LOC107797978, LOC107798000, LOC107798040, LOC107798086, LOC107798221, LOC107798278, LOC107798297, LOC107798327, LOC107798338, LOC107798344, LOC107798429, LOC107798463, LOC107798492, LOC107798609, LOC107798646, LOC107798694, LOC107798760, LOC107798772, LOC107798877, LOC107798923, LOC107798932, LOC107799005,
LOC107799096, LOC107799130, LOC107799142, LOC107799208, LOC107799213, LOC107799312, LOC107799320, LOC107799390, LOC107799395, LOC107799542, LOC107799577, LOC107799602, LOC107799680, LOC107799682, LOC107799684, LOC107799761, LOC107799784, LOC107799806, LOC107799851, LOC107799877, LOC107800024, LOC107800103, LOC107800117, LOC107800149, LOC107800168,
LOC107800197, LOC107800200, LOC107800202, LOC107800227, LOC107800240, LOC107800346, LOC107800412, LOC107800452, LOC107800543, LOC107800604, LOC107800633, LOC107800783, LOC107800799, LOC107800817, LOC107800836, LOC107800844, LOC107800853, LOC107800889, LOC107800933, LOC107800987, LOC107801057, LOC107801342, LOC107801360, LOC107801374, LOC107801393,
LOC107801433, LOC107801455, LOC107801474, LOC107801499, LOC107801505, LOC107801514, LOC107801591, LOC107801632, LOC107801794, LOC107801868, LOC107801950, LOC107802012, LOC107802058, LOC107802080, LOC107802086, LOC107802087, LOC107802106, LOC107802116, LOC107802157, LOC107802158, LOC107802194, LOC107802205, LOC107802325, LOC107802428, LOC107802516,
LOC107802525, LOC107802529, LOC107802572, LOC107802590, LOC107802607, LOC107802610, LOC107802623, LOC107802671, LOC107802672, LOC107802730, LOC107802799, LOC107802829, LOC107802868, LOC107802872, LOC107802923, LOC107802990, LOC107803001, LOC107803047, LOC107803102, LOC107803188, LOC107803253, LOC107803290, LOC107803358, LOC107803524, LOC107803543,
LOC107803625, LOC107803640, LOC107803919, LOC107803941, LOC107803954, LOC107803971, LOC107803996, LOC107804011, LOC107804016, LOC107804118, LOC107804138, LOC107804220, LOC107804250, LOC107804253, LOC107804278, LOC107804281, LOC107804332, LOC107804361, LOC107804385, LOC107804387, LOC107804396, LOC107804409, LOC107804472, LOC107804515, LOC107804615,
LOC107804671, LOC107804753, LOC107804768, LOC107804806, LOC107804901, LOC107804957, LOC107805072, LOC107805181, LOC107805182, LOC107805232, LOC107805286, LOC107805338, LOC107805389, LOC107805401, LOC107805499, LOC107805505, LOC107805511, LOC107805524, LOC107805582, LOC107805624, LOC107805626, LOC107805630, LOC107805675, LOC107805812, LOC107805923,
LOC107805991, LOC107806055, LOC107806066, LOC107806068, LOC107806095, LOC107806213, LOC107806235, LOC107806359, LOC107806418, LOC107806500, LOC107806567, LOC107806605, LOC107806748, LOC107806751, LOC107806833, LOC107806834, LOC107806891, LOC107806913, LOC107806931, LOC107807099, LOC107807108, LOC107807122, LOC107807197, LOC107807227, LOC107807233,
LOC107807275, LOC107807306, LOC107807312, LOC107807338, LOC107807482, LOC107807520, LOC107807541, LOC107807612, LOC107807721, LOC107807724, LOC107807752, LOC107807755, LOC107807763, LOC107807791, LOC107807793, LOC107807840, LOC107807955, LOC107808085, LOC107808120, LOC107808135, LOC107808296, LOC107808307, LOC107808367, LOC107808398, LOC107808625,
LOC107808739, LOC107808799, LOC107808845, LOC107808878, LOC107808903, LOC107808921, LOC107808981, LOC107809018, LOC107809103, LOC107809138, LOC107809172, LOC107809190, LOC107809191, LOC107809272, LOC107809281, LOC107809327, LOC107809345, LOC107809359, LOC107809423, LOC107809457, LOC107809578, LOC107809590, LOC107809751, LOC107809794, LOC107809825,
LOC107809831, LOC107809894, LOC107809897, LOC107809904, LOC107809913, LOC107809926, LOC107809987, LOC107810172, LOC107810179, LOC107810191, LOC107810210, LOC107810245, LOC107810264, LOC107810317, LOC107810352, LOC107810373, LOC107810385, LOC107810403, LOC107810443, LOC107810473, LOC107810511, LOC107810605, LOC107810609, LOC107810636, LOC107810683,
LOC107810730, LOC107810780, LOC107810801, LOC107810874, LOC107810997, LOC107811024, LOC107811060, LOC107811125, LOC107811138, LOC107811152, LOC107811153, LOC107811159, LOC107811164, LOC107811213, LOC107811228, LOC107811242, LOC107811278, LOC107811453, LOC107811454, LOC107811556, LOC107811609, LOC107811703, LOC107811729, LOC107811791, LOC107811834,
LOC107811891, LOC107811918, LOC107811942, LOC107811945, LOC107811947, LOC107811994, LOC107812002, LOC107812031, LOC107812149, LOC107812174, LOC107812178, LOC107812287, LOC107812470, LOC107812517, LOC107812550, LOC107812551, LOC107812558, LOC107812574, LOC107812665, LOC107812671, LOC107812726, LOC107812730, LOC107812740, LOC107812801, LOC107812807,
LOC107812833, LOC107812834, LOC107813065, LOC107813090, LOC107813093, LOC107813141, LOC107813176, LOC107813186, LOC107813191, LOC107813205, LOC107813247, LOC107813272, LOC107813391, LOC107813397, LOC107813428, LOC107813437, LOC107813474, LOC107813476, LOC107813504, LOC107813527, LOC107813669, LOC107813700, LOC107813711, LOC107813734, LOC107813871,
LOC107813993, LOC107814004, LOC107814031, LOC107814062, LOC107814089, LOC107814186, LOC107814234, LOC107814473, LOC107814508, LOC107814543, LOC107814550, LOC107814585, LOC107814608, LOC107814619, LOC107814625, LOC107814630, LOC107814660, LOC107814699, LOC107814733, LOC107814749, LOC107814766, LOC107814806, LOC107814807, LOC107814818, LOC107814838,
LOC107814858, LOC107814879, LOC107814898, LOC107814946, LOC107814962, LOC107814966, LOC107814979, LOC107815009, LOC107815022, LOC107815085, LOC107815138, LOC107815144, LOC107815200, LOC107815235, LOC107815272, LOC107815276, LOC107815278, LOC107815332, LOC107815364, LOC107815367, LOC107815398, LOC107815434, LOC107815480, LOC107815502, LOC107815652,
LOC107815691, LOC107815720, LOC107815805, LOC107815854, LOC107815884, LOC107815894, LOC107815940, LOC107816003, LOC107816189, LOC107816207, LOC107816230, LOC107816240, LOC107816278, LOC107816315, LOC107816417, LOC107816811, LOC107817029, LOC107817107, LOC107817131, LOC107817163, LOC107817225, LOC107817342, LOC107817403, LOC107817485, LOC107817588,
LOC107817637, LOC107817715, LOC107817826, LOC107817842, LOC107817858, LOC107818001, LOC107818036, LOC107818117, LOC107818139, LOC107818212, LOC107818217, LOC107818383, LOC107818385, LOC107818445, LOC107818457, LOC107818460, LOC107818461, LOC107818486, LOC107818696, LOC107818754, LOC107818782, LOC107818797, LOC107818800, LOC107818859, LOC107818908,
LOC107818923, LOC107818954, LOC107819051, LOC107819245, LOC107819266, LOC107819332, LOC107819333, LOC107819374, LOC107819434, LOC107819515, LOC107819516, LOC107819588, LOC107819593, LOC107819682, LOC107819729, LOC107819764, LOC107819779, LOC107819823, LOC107819826, LOC107819838, LOC107819844, LOC107819896, LOC107819945, LOC107820022, LOC107820029,
LOC107820054, LOC107820075, LOC107820079, LOC107820094, LOC107820102, LOC107820126, LOC107820165, LOC107820210, LOC107820285, LOC107820378, LOC107820383, LOC107820402, LOC107820427, LOC107820462, LOC107820523, LOC107820536, LOC107820539, LOC107820545, LOC107820561, LOC107820961, LOC107820981, LOC107821152, LOC107821158, LOC107821191, LOC107821259,
LOC107821300, LOC107821321, LOC107821347, LOC107821348, LOC107821505, LOC107821527, LOC107821564, LOC107821605, LOC107821690, LOC107821703, LOC107821819, LOC107821827, LOC107821867, LOC107821881, LOC107821938, LOC107821942, LOC107821968, LOC107822030, LOC107822075, LOC107822125, LOC107822184, LOC107822227, LOC107822255, LOC107822293, LOC107822312,
LOC107822425, LOC107822462, LOC107822474, LOC107822482, LOC107822490, LOC107822530, LOC107822571, LOC107822703, LOC107822716, LOC107822737, LOC107822796, LOC107822823, LOC107822859, LOC107822895, LOC107822910, LOC107822921, LOC107823066, LOC107823069, LOC107823164, LOC107823166, LOC107823200, LOC107823221, LOC107823248, LOC107823296, LOC107823297,
LOC107823305, LOC107823325, LOC107823435, LOC107823577, LOC107823631, LOC107823641, LOC107823755, LOC107823854, LOC107823884, LOC107823885, LOC107823989, LOC107824026, LOC107824028, LOC107824040, LOC107824114, LOC107824136, LOC107824273, LOC107824295, LOC107824337, LOC107824347, LOC107824424, LOC107824443, LOC107824481, LOC107824496, LOC107824499,
LOC107824518, LOC107824527, LOC107824607, LOC107824609, LOC107824725, LOC107824751, LOC107824938, LOC107824977, LOC107824995, LOC107825027, LOC107825125, LOC107825170, LOC107825208, LOC107825267, LOC107825298, LOC107825309, LOC107825365, LOC107825543, LOC107825740, LOC107825755, LOC107825800, LOC107825878, LOC107825910, LOC107825961, LOC107825977,
LOC107826093, LOC107826107, LOC107826154, LOC107826170, LOC107826208, LOC107826363, LOC107826373, LOC107826375, LOC107826393, LOC107826407, LOC107826410, LOC107826423, LOC107826464, LOC107826585, LOC107826660, LOC107826662, LOC107826802, LOC107826835, LOC107826895, LOC107826918, LOC107826984, LOC107826993, LOC107827050, LOC107827059, LOC107827069,
LOC107827077, LOC107827107, LOC107827110, LOC107827420, LOC107827524, LOC107827553, LOC107827555, LOC107827561, LOC107827568, LOC107827573, LOC107827586, LOC107827589, LOC107827748, LOC107827813, LOC107827929, LOC107827968, LOC107828025, LOC107828063, LOC107828074, LOC107828174, LOC107828215, LOC107828223, LOC107828272, LOC107828286, LOC107828325,
LOC107828339, LOC107828622, LOC107828758, LOC107828866, LOC107828922, LOC107828961, LOC107828979, LOC107828994, LOC107829119, LOC107829249, LOC107829257, LOC107829313, LOC107829316, LOC107829391, LOC107829423, LOC107829433, LOC107829456, LOC107829515, LOC107829524, LOC107829567, LOC107829614, LOC107829703, LOC107829717, LOC107829740, LOC107829779,
LOC107829848, LOC107829887, LOC107829905, LOC107829920, LOC107829939, LOC107829964, LOC107829975, LOC107829990, LOC107830117, LOC107830160, LOC107830170, LOC107830171, LOC107830192, LOC107830224, LOC107830254, LOC107830275, LOC107830285, LOC107830306, LOC107830352, LOC107830353, LOC107830511, LOC107830542, LOC107830639, LOC107830661, LOC107830681,
LOC107830893, LOC107830896, LOC107830901, LOC107830907, LOC107830947, LOC107831110, LOC107831157, LOC107831174, LOC107831180, LOC107831190, LOC107831210, LOC107831212, LOC107831284, LOC107831416, LOC107831430, LOC107831509, LOC107831554, LOC107831650, LOC107831656, LOC107831660, LOC107831695, LOC107831700, LOC107831759, LOC107831765, LOC107831786,
LOC107831829, LOC107831831, LOC107831848, LOC107831850, LOC107831877, LOC107831928, LOC107832131, LOC107832146, LOC107832166, LOC107832181, LOC107832223, LOC107832356, LOC107832390, LOC107832534, LOC107832557, LOC107832576, LOC107832709, LOC107832768, LOC107832802, LOC107832836, ndhD, orf110b, orf114a, orf125b, sdh3,
TRNAD-GUC, TRNAF-GAA, TRNAG-GCC, TRNAK-CUU, TRNAK-UUU, TRNAL-CAG, TRNAM-CAU, TRNAP-CGG, TRNAR-CCG, TRNAR-UCU, TRNAS-AGA, TRNAS-GCU, TRNAT-AGU, TRNAT-UGU, TRNAV-CAC, TRNAV-UAC, TRNAY-GUA, trnF(gaa), trnH(gug), trnP(ugg)
